NAD(+) biosynthesis in Chrysochromulina tobinii

Class: Cofactor biosynthesis. Proteins placed by automatic annotation (unreviewed entries).

Sub-pathway: NAD(+) from deamido-NAD(+) (L-Gln route)
Step 1 of 1: NAD(+) synthase (glutamine-hydrolyzing) (EC 6.3.5.1). Genes: Ctob_012371 (A0A0M0K0M0)
  deamido-NAD(+) + L-glutamine + ATP + H2O = L-glutamate + AMP + diphosphate + NAD(+) + H(+) [RHEA:24384]

Sub-pathway: nicotinamide D-ribonucleotide from 5-phospho-alpha-D-ribose 1-diphosphate and nicotinamide
Step 1 of 1: nicotinamide phosphoribosyltransferase (EC 2.4.2.12). Genes: Ctob_001721 (A0A0M0J5E5)
  beta-nicotinamide D-ribonucleotide + diphosphate = 5-phospho-alpha-D-ribose 1-diphosphate + nicotinamide + H(+) [RHEA:16149]

Sub-pathway: nicotinate D-ribonucleotide from quinolinate
Step 1 of 1: nicotinate-nucleotide diphosphorylase (carboxylating) (EC 2.4.2.19). Genes: Ctob_001886 (A0A0M0JDL2)
  nicotinate beta-D-ribonucleotide + CO2 + diphosphate = quinolinate + 5-phospho-alpha-D-ribose 1-diphosphate + 2 H(+) [RHEA:12733]

Not placed at a step:
Other members. Genes: Ctob_001082 (A0A0M0J3C3), Ctob_007800 (A0A0M0J877)
